Organism: Methylovulum psychrotolerans HV10 M2, genome GCF_002209385.1 (Gammaproteobacteria); 10 of 12 orthologous groups of one pathway present.

- AtpA, FoF1-type ATP synthase, alpha subunit (COG0056; EC 7.1.2.2): CEK71_RS03960 (WP_198328566.1, 514 aa), CEK71_RS14120 (WP_088619987.1, 518 aa)
- AtpD, FoF1-type ATP synthase, beta subunit (COG0055; EC 7.1.2.2): CEK71_RS03970 (WP_088618169.1, 460 aa), CEK71_RS14155 (WP_088619993.1, 484 aa)
- AtpG, FoF1-type ATP synthase, gamma subunit (COG0224; EC 7.1.2.2): CEK71_RS03965 (WP_088618168.1, 288 aa), CEK71_RS14115 (WP_088619986.1, 294 aa)
- AtpH, FoF1-type ATP synthase, delta subunit (COG0712; EC 7.1.2.2): CEK71_RS03955 (WP_088618166.1, 177 aa)
- AtpC, FoF1-type ATP synthase, epsilon subunit (COG0355; EC 7.1.2.2): CEK71_RS03975 (WP_088618170.1, 140 aa), CEK71_RS14150 (WP_232463645.1, 130 aa)
- AtpB, FoF1-type ATP synthase, membrane subunit a (COG0356; EC 7.1.2.2): CEK71_RS03940 (WP_088618164.1, 258 aa), CEK71_RS14135 (WP_088619990.1, 235 aa)
- AtpF, FoF1-type ATP synthase, membrane subunit b or b' (COG0711; EC 7.1.2.2): CEK71_RS03950 (WP_088618165.1, 157 aa), CEK71_RS14125 (WP_088619988.1, 268 aa)
- AtpE, FoF1-type ATP synthase, membrane subunit c/Archaeal/vacuolar-type H+-ATPase, subunit K (COG0636; EC 7.1.2.2): CEK71_RS03945 (WP_198007969.1, 89 aa), CEK71_RS14130 (WP_088619989.1, 93 aa)
- AtpI, FoF1-type ATP synthase accessory protein AtpI (COG3312; EC 7.1.2.2): CEK71_RS03935 (WP_232463758.1, 119 aa)
- AtpR, Na+-translocating membrane ATPase (N-ATPase) assembly subunit AtpR (COG5757; EC 7.1.2.2): CEK71_RS14140 (WP_232463644.1, 102 aa)
Not found in this genome: AtpZ (COG5336), Atp1 (COG5756)

Pathway or system: FoF1-type ATP synthase.
